Photosynthesis > photophosphorylation > photosystem II > photosynthetic acclimation > regulatory acetylation > lysine acetyltransferase (NSI)
Cucumis sativus L., MapMan bin assignment (PLAZA 5.0)

Identifier: 1.1.1.5.2.1
Parent bin: Photosynthesis > photophosphorylation > photosystem II > photosynthetic acclimation > regulatory acetylation

Genes assigned to this bin (1):
- CsaV3_4G027340
